costunolide biosynthesis

Organism: Glycine max
Source: SoyCyc table of 20230103 (computationally predicted pathway/genome database)

Identifier: PWY-6540
Pathway class: Sesquiterpene Lactone Biosynthesis
Expected taxonomic range: Viridiplantae; cellular organisms
Expected taxonomic range: Viridiplantae; cellular organisms
References: PMID 12127586, 12011356, 11299372, 20351109

Summary (from the reference record of this pathway):
Chicory roots contain a number of bitter-tasting compounds called sesquiterpene lactones which are postulated to originate from a common germacranolide, (+)-costunolide. Sesquiterpenoid lactones are a major class of plant secondary metabolites mainly found in Asteraceae. The sesquiterpene lactones in chicory act as antifeedants towards insects and also suspected to act as antifungal and antibacterial agents. Several thousand sesquiterpenoid lactones are known, all of them contain either guaiane, eudesmane, or a germacrane structure of which (+)-costunolide is structurally the simplest and is generally accepted as the parent compound of guaianolides, eudesmanolides, or germacranolides [PMID 12011356]. Cichorium intybus roots are baked, ground and used as a coffee additive or substitute during times of coffee unavailability. Chicory leaves are used in Mediterranean cuisine, known as Belgium endive or French endive. Most of the enzymatic steps of costunolide biosynthesis I have been experimentally proven, and the cloning of the respective genes are underway [PMID 12011356], [PMID 11299372]. In Chicory the most abundant lactones are guaianolides called lactucin and lactucopicrin. The biosynthesis of lactucin is suggested to occur via the (+)-costunolide pathway. costunolide biosynthesis II pathway differs from costunolide biosynthesis I as three of its steps are catalyzed by the same enzyme namely, germacrene A oxidase (GAO1). This pathway is evolutionarily conserved in the three main subfamilies of Asteraceae as well as the basal phyllogenetic species; Barnadesia spinosa. The authors demonstrated the capacity of GAO1 enzymes to catalyze the non-natural substrate amphordiene to artemisinic acid. The amorphodiene oxidase enzyme showed little activity towards the oxidation of germacrene A, indicating that the ancestral GAO1 retained catalytic plasticity, where as the diverged AMO1 had lost that capacity [PMID 20351109].

Reaction steps:
1. (2E,6E)-farnesyl diphosphate => (+)-(R)-germacrene-A + diphosphate (EC 4.2.3.23; RXN-11527)
   no enzyme is linked to this step in the database
2. (+)-(R)-germacrene-A + dioxygen + a reduced [NADPH-hemoprotein reductase] => germacra-1(10),4,11(13)-trien-12-ol + H2O + an oxidized [NADPH-hemoprotein reductase] (RXN-8962)
   no enzyme is linked to this step in the database
3. germacra-1(10),4,11(13)-trien-12-ol + a reduced [NADPH-hemoprotein reductase] + dioxygen => germacra-1(10),4,11(13)-trien-12-al + an oxidized [NADPH-hemoprotein reductase] + 2 H2O (RXN-8969)
   no enzyme is linked to this step in the database
4. germacra-1(10),4,11(13)-trien-12-al + dioxygen + a reduced [NADPH-hemoprotein reductase] => germacrene acid + an oxidized [NADPH-hemoprotein reductase] + H2O + H+ (RXN-8970)
   no enzyme is linked to this step in the database
5. germacrene acid + a reduced [NADPH-hemoprotein reductase] + dioxygen => 6α-hydroxy-germacra-1(10),4,11(13)-trien-12-oate + an oxidized [NADPH-hemoprotein reductase] + H2O (RXN-15458)
   enzyme: enzyme, encoded by Glyma.03G031300
6. 6α-hydroxy-germacra-1(10),4,11(13)-trien-12-oate + H+ => costunolide + H2O (RXN-15459; spontaneous)
7. germacrene acid + a reduced [NADPH-hemoprotein reductase] + dioxygen => 8α-hydroxy-germacra-1(10),4,11(13)-trien-12-oate + an oxidized [NADPH-hemoprotein reductase] + H2O (RXN-20049)
   no enzyme is linked to this step in the database
   follows step 4
8. 8α-hydroxy-germacra-1(10),4,11(13)-trien-12-oate + H+ => 8-epi-inunolide + H2O (RXN-20050; spontaneous)
9. germacrene acid + a reduced [NADPH-hemoprotein reductase] + dioxygen => 8β-hydroxy-germacra-1(10),4,11(13)-trien-12-oate + an oxidized [NADPH-hemoprotein reductase] + H2O (EC 1.14.14.168; RXN-15460)
   no enzyme is linked to this step in the database
   follows step 4
10. 8β-hydroxy-germacra-1(10),4,11(13)-trien-12-oate + H+ => inunolide + H2O (RXN-20055)
   no enzyme is linked to this step in the database

Genes (1): Glyma.03G031300
